Organism: Oryza sativa ssp. japonica
Source: MapMan bin assignment (PLAZA 5.0)

Genes assigned to this bin (1):
- LOC4350607 (uncharacterized LOC4350607)

MapMan bin: RNA processing > organelle machinery > RNA modification > C-to-U RNA editing > PPR-type RNA editing factor activities > RNA editing factor (MEF14)
Identifier: 16.11.3.3.4.12
Parent bin: RNA processing > organelle machinery > RNA modification > C-to-U RNA editing > PPR-type RNA editing factor activities
